Predicted complex ARHGDIA-HINT2-IDH1
Organism: Homo sapiens
Complex Portal accession: CPX-18794

Components:
- IDH1 (Isocitrate dehydrogenase [NADP] cytoplasmic, UniProt O75874)
- ARHGDIA (Rho GDP-dissociation inhibitor 1, UniProt P52565)
- HINT2 (Adenosine 5'-monophosphoramidase HINT2, UniProt Q9BX68)

hu.MAP: huMAP3_12355.1
Evidence: machine learning method evidence used in automatic assertion (ECO:0008004)